# Solute transport > carrier-mediated transport > APC superfamily

Organism: Acer truncatum
Source: MapMan bin assignment (PLAZA 5.0)

Solute transport > carrier-mediated transport > APC superfamily > SulP family (16):
Atru.chr1.3168, Atru.chr1.3263, Atru.chr11.489_Atru.chr11.490, Atru.chr12.563, Atru.chr13.1267, Atru.chr13.1268, Atru.chr13.1269, Atru.chr4.209, Atru.chr4.2376, Atru.chr4.2400, Atru.chr5.1500, Atru.chr6.938, Atru.chr6.942, Atru.chr7.1316, Atru.chr7.1317, Atru.chr7.2315

Solute transport > carrier-mediated transport > APC superfamily > metal cation transporter (NRAMP) (7):
Atru.chr13.1529 Atru.chr13.1530 Atru.chr13.1531 Atru.chr13.1534 Atru.chr13.791 Atru.chr3.220 Atru.chr3.231

Solute transport > carrier-mediated transport > APC superfamily > potassium cation transporter (HAK/KUP/KT) (20):
Atru.chr1.196, Atru.chr10.473, Atru.chr10.474, Atru.chr10.627, Atru.chr10.632, Atru.chr11.2000, Atru.chr11.2001, Atru.chr11.2529, Atru.chr11.2531, Atru.chr11.982, Atru.chr12.1455, Atru.chr12.160, Atru.chr3.4171, Atru.chr5.1225, Atru.chr5.1226, Atru.chr6.1135, Atru.chr6.2185, Atru.chr6.2717, Atru.chr9.1595, Atru.chr9.2088

Solute transport > carrier-mediated transport > APC superfamily > NCS-1 family (1):
Atru.chr8.1708

Solute transport > carrier-mediated transport > APC superfamily > NCS-2 family (18):
Atru.chr10.1641, Atru.chr12.155, Atru.chr5.2329, Atru.chr3.1236, Atru.chr10.1618, Atru.chr3.3370, Atru.chr11.1970, Atru.chr8.2377, Atru.chr9.2420, Atru.chr9.1004, Atru.chr13.607, Atru.chr12.154, Atru.chr10.1617, Atru.chr10.1628, Atru.chr10.1627, Atru.chr6.3250, Atru.chr1.138, Atru.chr13.845

Solute transport > carrier-mediated transport > APC superfamily > AAAP family (51):
Atru.chr12.958, Atru.chr5.1592, Atru.chr13.1389, Atru.chr6.2495, Atru.chr9.2029, Atru.chr6.375, Atru.chr5.3487, Atru.chr8.2006, Atru.chr5.3534, Atru.chr9.2037, Atru.chr12.956, Atru.chr13.880, Atru.chr13.1546, Atru.chr12.665, Atru.chr12.125, Atru.chr3.121, Atru.chr8.2566, Atru.chr13.167, Atru.chr12.955, Atru.chr2.3886, Atru.chr11.1337, Atru.chr13.917, Atru.chr6.2497, Atru.chr5.3302, Atru.chr1.1441,
Atru.chr12.323, Atru.chr2.2417, Atru.chr5.2269, Atru.chr13.2421, Atru.chr12.666, Atru.chr4.1012, Atru.chr7.2053, Atru.chr8.2215, Atru.chr13.1388, Atru.chr12.830, Atru.chr8.167, Atru.chr2.763, Atru.chr5.2266, Atru.chr13.600, Atru.chr12.8, Atru.chr12.284, Atru.chr3.1736, Atru.chr3.1742, Atru.chr4.1008, Atru.chr5.3301, Atru.chr13.1345, Atru.chr8.587, Atru.chr8.1253, Atru.chr5.3283, Atru.chr11.1334,
Atru.chr12.957

Solute transport > carrier-mediated transport > APC superfamily > APC family (18):
- Atru.chr10.294
- Atru.chr10.904
- Atru.chr10.920
- Atru.chr10.922
- Atru.chr11.267
- Atru.chr11.270
- Atru.chr11.284
- Atru.chr11.286
- Atru.chr12.1052
- Atru.chr13.1554
- Atru.chr2.1503
- Atru.chr3.2330
- Atru.chr3.3888
- Atru.chr4.1001
- Atru.chr5.1701
- Atru.chr5.2406
- Atru.chr5.3443
- Atru.chr9.1205

Solute transport > carrier-mediated transport > APC superfamily > borate transporter (BOR) (7):
Atru.chr1.3149 Atru.chr1.3150 Atru.chr4.3115 Atru.chr5.922 Atru.chr7.1242 Atru.chr7.2366 Atru.chr9.2486

Solute transport > carrier-mediated transport > APC superfamily > proton:urea symporter (DUR) (1):
Atru.chr6.2105

Solute transport > carrier-mediated transport > APC superfamily > aromatic amino acid transporter (HAAAP) (5):
Atru.BG.146.p, Atru.BG.272.p, Atru.chr12.764, Atru.chr12.765, Atru.chr2.1268

Solute transport > carrier-mediated transport > APC superfamily > cation:chloride co-transporter (CCC) (2):
Atru.chr10.917, Atru.chr10.925

Identifier: 24.2.3
Parent bin: Solute transport > carrier-mediated transport
Child terms with annotated genes: Solute transport > carrier-mediated transport > APC superfamily > SulP family (16); Solute transport > carrier-mediated transport > APC superfamily > metal cation transporter (NRAMP) (7); Solute transport > carrier-mediated transport > APC superfamily > potassium cation transporter (HAK/KUP/KT) (20); Solute transport > carrier-mediated transport > APC superfamily > NCS-1 family (1); Solute transport > carrier-mediated transport > APC superfamily > NCS-2 family (18); Solute transport > carrier-mediated transport > APC superfamily > AAAP family (51); Solute transport > carrier-mediated transport > APC superfamily > APC family (18); Solute transport > carrier-mediated transport > APC superfamily > borate transporter (BOR) (7); Solute transport > carrier-mediated transport > APC superfamily > proton:urea symporter (DUR) (1); Solute transport > carrier-mediated transport > APC superfamily > aromatic amino acid transporter (HAAAP) (5); Solute transport > carrier-mediated transport > APC superfamily > cation:chloride co-transporter (CCC) (2)
